3',5'-cyclic AMP degradation in Anas zonorhyncha

Class: Purine metabolism. Proteins placed by automatic annotation (unreviewed entries).

Sub-pathway: AMP from 3',5'-cyclic AMP
Step 1 of 1: 3',5'-cyclic-AMP phosphodiesterase (EC 3.1.4.53). Genes: ENSAZOG00000009435.1 (A0A8B9UXN6), ENSAZOG00000010679.1 (A0A8B9UYL9), ENSAZOG00000013222.1 (A0A8B9V836), ENSAZOG00000018622.1 (A0A8B9VW08)
  3',5'-cyclic AMP + H2O = AMP + H(+) [RHEA:25277]

Not placed at a step:
Other members. Genes: ENSAZOG00000013729.1 (A0A8B9VEI6)
